Organism: Clostridium acetireducens DSM 10703. Proteins placed by automatic annotation (unreviewed entries).

Sub-pathway: dimethylallyl diphosphate from (2E)-4-hydroxy-3-methylbutenyl diphosphate
Step 1 of 1: 4-hydroxy-3-methylbut-2-enyl diphosphate reductase (EC 1.17.7.4). Genes: ispH (CLOACE_01150, A0A1E8F294)
  dimethylallyl diphosphate + 2 oxidized [2Fe-2S]-[ferredoxin] + H2O = (2E)-4-hydroxy-3-methylbut-2-enyl diphosphate + 2 reduced [2Fe-2S]-[ferredoxin] + 2 H(+) [RHEA:24825]
  isopentenyl diphosphate + 2 oxidized [2Fe-2S]-[ferredoxin] + H2O = (2E)-4-hydroxy-3-methylbut-2-enyl diphosphate + 2 reduced [2Fe-2S]-[ferredoxin] + 2 H(+) [RHEA:24488]

Pathway: dimethylallyl diphosphate biosynthesis (isoprenoid biosynthesis) in Clostridium acetireducens DSM 10703.
